2699836.3 (emmamglass/ProbioticsAndWomensHealth): Fatty acid biosynthesis
Organism: Staphylococcus roterodami
39 reactions and 17 genes.
The model file names no subsystems; reactions are grouped by the subsystem or pathway that their identifiers have in BiGG, VMH, KEGG or MetaCyc, so a group may be only a fragment of its pathway.
The model names genes by KEGG entries, such as suh:SAMSHR1132_01990. These are probably homologs, not this organism's own genes.

1. Acyl-Coenzyme A Ligase (rxn37337_c), EC 6.2.1.3
   ATP + CoA + Palmitate -> PPi + AMP + H+ + Palmitoyl-CoA  (cytosol)
   Genes: suh:SAMSHR1132_01990 or saue:RSAU_000528

2. ACCOACr (rxn38011_c), EC 6.4.1.2
   H2CO3 + ATP + Acetyl-CoA -> ADP + Phosphate + Malonyl-CoA + H+  (cytosol)
   Genes: sar:SAR1778 or suh:SAMSHR1132_13670 or suh:SAMSHR1132_14430 or suh:SAMSHR1132_14440 or suh:SAMSHR1132_13680 or suh:SAMSHR1132_15510

3. FabD (rxn30156_c), EC 2.3.1.39, 2.3.1.85, 2.3.1.86
   H+ + Malonyl-CoA + ACP <-> CoA + Malonyl-acyl-carrierprotein-  (cytosol)
   Genes: suh:SAMSHR1132_10710

4. 3-oxo-hexanoyl-[acyl-carrier protein] synthase (rxn38482_c), EC 2.3.1.179, 2.3.1.180, 2.3.1.41
   Butyryl-ACP + Malonyl-acyl-carrierprotein- <-> CO2 + 3-Oxohexanoyl-[acp] + ACP  (cytosol)
   Genes: suh:SAMSHR1132_08320

5. 3-Hydroxyhexanoyl-[Acyl-Carrier Protein] Reductase (rxn38484_c), EC 1.1.1.100, 2.3.1.85, 2.3.1.86
   D-3-Hydroxyhexanoyl-[acp] + NADP <-> 3-Oxohexanoyl-[acp] + NADPH  (cytosol)
   Genes: suh:SAMSHR1132_11230 or orh:Ornrh_2321 or sac:SACOL1245 or dte:Dester_1016 or amr:AM1_6363

6. 3-oxoacyl-[acyl-carrier-protein] synthase (rxn31276_c), EC 2.3.1.179, 2.3.1.180, 2.3.1.41
   Myristoyl-ACP + Malonyl-acyl-carrierprotein- <-> CO2 + 3-oxohexadecanoyl-acp + ACP  (cytosol)
   Genes: suh:SAMSHR1132_08320

7. (3R)-3-Hydroxypalmitoyl-[acyl-carrier-protein]:NADP+ oxidoreductase (rxn31257_c), EC 1.1.1.100, 2.3.1.85, 2.3.1.86
   R-3-hydroxypalmitoyl-acyl-carrierprotein- + NADP + 2 H+ <-> 3-oxohexadecanoyl-acp + NADPH  (cytosol)
   Genes: suh:SAMSHR1132_11230 or orh:Ornrh_2321 or sac:SACOL1245 or dte:Dester_1016 or amr:AM1_6363

8. 3-oxo-decanoyl-[acyl-carrier protein] synthase (rxn38486_c), EC 2.3.1.179, 2.3.1.180, 2.3.1.41
   Octanoyl-ACP + Malonyl-acyl-carrierprotein- <-> CO2 + 3-oxodecanoyl-acp + ACP  (cytosol)
   Genes: suh:SAMSHR1132_08320

9. (3R)-3-Hydroxydecanoyl-[acyl-carrier-protein]:NADP+ oxidoreductase (rxn31255_c), EC 1.1.1.100, 2.3.1.85, 2.3.1.86
   (R)-3-Hydroxydecanoyl-[acyl-carrier protein] + NADP <-> 3-oxodecanoyl-acp + NADPH + H+  (cytosol)
   Genes: suh:SAMSHR1132_11230 or orh:Ornrh_2321 or sac:SACOL1245 or dte:Dester_1016 or amr:AM1_6363

10. Beta-Ketoacyl-Acp Synthetase (rxn38490_c), EC 2.3.1.179, 2.3.1.180, 2.3.1.41
   Dodecanoyl-ACP + Malonyl-acyl-carrierprotein- <-> CO2 + 3-oxotetradecanoyl-acp + ACP  (cytosol)
   Genes: suh:SAMSHR1132_08320

11. 3-Oxo-Meristoyl-[Acyl-Carrier Protein] Reductase (rxn38492_c), EC 1.1.1.100, 2.3.1.85, 2.3.1.86
   HMA + NADP <-> 3-oxotetradecanoyl-acp + NADPH  (cytosol)
   Genes: suh:SAMSHR1132_11230 or orh:Ornrh_2321 or sac:SACOL1245 or dte:Dester_1016 or amr:AM1_6363

12. 3-oxo-octanoyl-[acyl-carrier protein] synthase (rxn38485_c), EC 2.3.1.179, 2.3.1.180, 2.3.1.41
   Hexanoyl-ACP + H+ + Malonyl-acyl-carrierprotein- <-> CO2 + 3-oxooctanoyl-acp + ACP  (cytosol)
   Genes: suh:SAMSHR1132_08320

13. (3R)-3-Hydroxyoctanoyl-[acyl-carrier-protein]:NADP+ oxidoreductase (rxn31256_c), EC 1.1.1.100, 2.3.1.85, 2.3.1.86
   (R)-3-Hydroxyoctanoyl-[acyl-carrier protein] + NADP <-> 3-oxooctanoyl-acp + NADPH + H+  (cytosol)
   Genes: suh:SAMSHR1132_11230 or orh:Ornrh_2321 or sac:SACOL1245 or dte:Dester_1016 or amr:AM1_6363

14. Acetoacetyl-[Acyl-Carrier Protein] Synthase (rxn37965_c), EC 2.3.1.179, 2.3.1.180, 2.3.1.41
   Acetyl-ACP + Malonyl-acyl-carrierprotein- <-> CO2 + Acetoacetyl-ACP + ACP  (cytosol)
   Genes: suh:SAMSHR1132_08320

15. (3R)-3-Hydroxybutanoyl-[acyl-carrier protein]:NADP+ oxidoreductase (rxn31254_c), EC 1.1.1.100, 2.3.1.85, 2.3.1.86
   (R)-3-Hydroxybutanoyl-[acyl-carrier protein] + NADP <-> Acetoacetyl-ACP + NADPH  (cytosol)
   Genes: suh:SAMSHR1132_11230 or orh:Ornrh_2321 or sac:SACOL1245 or dte:Dester_1016 or amr:AM1_6363

16. 3-oxo-dodecanoyl-[acyl-carrier protein] synthase (rxn38487_c), EC 2.3.1.179, 2.3.1.180, 2.3.1.41
   Decanoyl-ACP + Malonyl-acyl-carrierprotein- <-> CO2 + 3-oxododecanoyl-acp + ACP  (cytosol)
   Genes: suh:SAMSHR1132_08320

17. 3-Oxo-Dodecanoyl-[Acyl-Carrier Protein] Reductase (rxn38489_c), EC 1.1.1.100, 2.3.1.85, 2.3.1.86
   D-3-Hydroxydodecanoyl-[acp] + NADP <-> 3-oxododecanoyl-acp + NADPH  (cytosol)
   Genes: suh:SAMSHR1132_11230 or orh:Ornrh_2321 or sac:SACOL1245 or dte:Dester_1016 or amr:AM1_6363

18. 3-Oxoacyl-[Acyl-Carrier-Protein] Synthase Homolog (rxn30096_c), EC 2.3.1.-, 2.3.1.179, 2.3.1.41
   hexadecanoyl-acp + H+ + Malonyl-acyl-carrierprotein- <-> 3-Oxostearoyl-[acp] + CO2 + ACP  (cytosol)
   Genes: suh:SAMSHR1132_08320

19. C-acyltransferase(decarboxylating, oxoacyl- and enoyl-reducing) (rxn31275_c), EC 1.3.1.9, 2.3.1.86
   NAD + Myristoyl-ACP <-> (2E)-Tetradecenoyl-[acp] + NADH + 2 H+  (cytosol)
   Genes: suh:SAMSHR1132_08580

20. C-acyltransferase(decarboxylating, oxoacyl- and enoyl-reducing and (rxn30116_c), EC 1.3.1.10, 2.3.1.85
   NADP + Myristoyl-ACP <-> NADPH + 2 H+ + (2E)-Tetradecenoyl-[acp]  (cytosol)
   Genes: suh:SAMSHR1132_08580

21. Fatty-Acid Synthase (rxn31326_c), EC 2.3.1.85, 2.3.1.86, 4.2.1.59
   HMA <-> H2O + (2E)-Tetradecenoyl-[acp]  (cytosol)
   Genes: suh:SAMSHR1132_19220

22. Fatty-Acid Synthase (rxn31323_c), EC 2.3.1.85, 2.3.1.86, 4.2.1.58
   (R)-3-Hydroxyoctanoyl-[acyl-carrier protein] <-> H2O + (2E)-Octenoyl-[acp]  (cytosol)
   Genes: suh:SAMSHR1132_19220

23. Enoyl-[Acyl-Carrier-Protein] Reductase (Nadph) (N-C8:0) (rxn34718_c), EC 1.3.1.10, 1.3.1.39, 2.3.1.85
   (2E)-Octenoyl-[acp] + NADPH + H+ <-> NADP + Octanoyl-ACP  (cytosol)
   Genes: suh:SAMSHR1132_08580

24. Trans Oct-2-Enoyl-[Acp] Reductase (rxn25746_c), EC 1.3.1.9, 2.3.1.86
   NAD + Octanoyl-ACP <-> NADH + H+ + (2E)-Octenoyl-[acp]  (cytosol)
   Genes: suh:SAMSHR1132_08580

25. Fatty-Acid Synthase (rxn31322_c), EC 2.3.1.85, 2.3.1.86, 4.2.1.58
   D-3-Hydroxyhexanoyl-[acp] <-> H2O + (2E)-Hexenoyl-[acp]  (cytosol)
   Genes: suh:SAMSHR1132_19220

26. Enoyl-[Acyl-Carrier-Protein] Reductase (Nadph) (N-C6:0) (rxn34717_c), EC 1.3.1.10, 1.3.1.39, 2.3.1.85
   (2E)-Hexenoyl-[acp] + NADPH + H+ <-> NADP + Hexanoyl-ACP  (cytosol)
   Genes: suh:SAMSHR1132_08580

27. Trans Hex-2-Enoyl-[Acp]-Reductase (rxn25745_c), EC 1.3.1.9, 2.3.1.86
   NAD + Hexanoyl-ACP <-> NADH + H+ + (2E)-Hexenoyl-[acp]  (cytosol)
   Genes: suh:SAMSHR1132_08580

28. Fatty-Acid Synthase (rxn31324_c), EC 2.3.1.85, 2.3.1.86, 4.2.1.58
   (R)-3-Hydroxydecanoyl-[acyl-carrier protein] <-> H2O + H+ + (2E)-Decenoyl-[acp]  (cytosol)
   Genes: suh:SAMSHR1132_19220

29. 2enoyl-acp reductase (c10:0) (rxn31272_c), EC 1.3.1.9, 2.3.1.86
   NAD + Decanoyl-ACP <-> (2E)-Decenoyl-[acp] + NADH + 2 H+  (cytosol)
   Genes: suh:SAMSHR1132_08580

30. Enoyl-[Acyl-Carrier-Protein] Reductase (Nadph) (N-C10:0) (rxn34709_c), EC 1.3.1.10, 2.3.1.85
   NADPH + 2 H+ + (2E)-Decenoyl-[acp] <-> NADP + Decanoyl-ACP  (cytosol)
   Genes: suh:SAMSHR1132_08580

31. Crotonoyl-[Acyl-Carrier-Protein] Hydratase (rxn31321_c), EC 4.2.1.58
   (R)-3-Hydroxybutanoyl-[acyl-carrier protein] <-> H2O + But-2-enoyl-[acyl-carrier protein]  (cytosol)
   Genes: suh:SAMSHR1132_19220

32. 2enoyl-acp reductase (c4:0) (rxn31253_c), EC 1.3.1.9, 2.3.1.86
   NAD + Butyryl-ACP <-> But-2-enoyl-[acyl-carrier protein] + NADH + 2 H+  (cytosol)
   Genes: suh:SAMSHR1132_08580

33. Enoyl-[Acyl-Carrier-Protein] Reductase (Nadph) (N-C4:0) (rxn34716_c), EC 1.3.1.10
   NADPH + 2 H+ + But-2-enoyl-[acyl-carrier protein] <-> NADP + Butyryl-ACP  (cytosol)
   Genes: suh:SAMSHR1132_08580

34. Fatty-Acid Synthase (rxn31325_c), EC 2.3.1.85, 2.3.1.86, 4.2.1.58
   D-3-Hydroxydodecanoyl-[acp] <-> H2O + (2E)-Dodecenoyl-[acp]  (cytosol)
   Genes: suh:SAMSHR1132_19220

35. Trans Dodec-2-Enoyl-[Acp] Reductase (rxn25749_c), EC 1.3.1.9, 2.3.1.86
   NAD + Dodecanoyl-ACP <-> (2E)-Dodecenoyl-[acp] + NADH + 2 H+  (cytosol)
   Genes: suh:SAMSHR1132_08580

36. Enoyl-[Acyl-Carrier-Protein] Reductase (Nadph) (N-C12:0) (rxn34710_c), EC 1.3.1.10, 1.3.1.39, 2.3.1.85
   NADPH + 2 H+ + (2E)-Dodecenoyl-[acp] <-> NADP + Dodecanoyl-ACP  (cytosol)
   Genes: suh:SAMSHR1132_08580

37. Fatty-Acid Synthase (rxn31327_c), EC 2.3.1.85, 2.3.1.86, 4.2.1.61
   2 H+ + R-3-hydroxypalmitoyl-acyl-carrierprotein- <-> H2O + (2E)-Hexadecenoyl-[acp]  (cytosol)
   Genes: suh:SAMSHR1132_19220

38. Hexadecanoyl-[Acyl-Carrier Protein:Malonyl-Coa (rxn31887_c), EC 1.3.1.10, 2.3.1.85
   (2E)-Hexadecenoyl-[acp] + NADPH + H+ <-> NADP + hexadecanoyl-acp  (cytosol)
   Genes: suh:SAMSHR1132_08580

39. 2enoyl-acp reductase (c16:0) (rxn31277_c), EC 1.3.1.9, 2.3.1.86
   NAD + hexadecanoyl-acp <-> NADH + H+ + (2E)-Hexadecenoyl-[acp]  (cytosol)
   Genes: suh:SAMSHR1132_08580